Organism: Asparagus officinalis
Source: MapMan bin assignment (PLAZA 5.0)

Genes assigned to this bin (1):
- evm.TU.AsparagusV1_04.317.V1.1

MapMan bin: RNA processing > pre-mRNA splicing > U2-type-intron-specific major spliceosome > U5 small nuclear ribonucleoprotein particle (snRNP) > protein factor (PRPF8/SUS2)
Identifier: 16.2.1.4.4
Parent bin: RNA processing > pre-mRNA splicing > U2-type-intron-specific major spliceosome > U5 small nuclear ribonucleoprotein particle (snRNP)
